# Cell cycle organisation > mitosis and meiosis > sister chromatid separation > cohesin establishment

Organism: Lonicera japonica
Source: MapMan bin assignment (PLAZA 5.0)

Cell cycle organisation > mitosis and meiosis > sister chromatid separation > cohesin establishment > cohesin cofactor (WAPL) (1):
Lj1C1208G1

Cell cycle organisation > mitosis and meiosis > sister chromatid separation > cohesin establishment > cohesin cofactor (PDS5) (4):
Lj2C256T17, Lj7A732T27, Lj9C494G11, Lj9C494T13

Cell cycle organisation > mitosis and meiosis > sister chromatid separation > cohesin establishment > N-acetyltransferase cohesin cofactor (CTF7) (2):
Lj1A1051T45, Lj2A35G43

Identifier: 13.3.4.3
Parent bin: Cell cycle organisation > mitosis and meiosis > sister chromatid separation
Child terms with annotated genes: Cell cycle organisation > mitosis and meiosis > sister chromatid separation > cohesin establishment > cohesin cofactor (WAPL) (1); Cell cycle organisation > mitosis and meiosis > sister chromatid separation > cohesin establishment > cohesin cofactor (PDS5) (4); Cell cycle organisation > mitosis and meiosis > sister chromatid separation > cohesin establishment > N-acetyltransferase cohesin cofactor (CTF7) (2)
